MapMan bin: Protein biosynthesis > organelle machinery > plastidial ribosome > small ribosomal subunit proteome > component psRPS17
Species: Secale cereale
Database: MapMan bin assignment (PLAZA 5.0)
Identifier: 17.7.2.2.17
Parent bin: Protein biosynthesis > organelle machinery > plastidial ribosome > small ribosomal subunit proteome

Genes assigned to this bin (1):
- GWHGASIY012229
